AMP biosynthesis via de novo pathway in Wenyingzhuangia fucanilytica

Class: Purine metabolism. Proteins placed by automatic annotation (unreviewed entries).

Sub-pathway: AMP from IMP
Step 1 of 2: adenylosuccinate synthase (EC 6.3.4.4). Genes: purA (AXE80_02490, A0A1B1Y386)
  IMP + L-aspartate + GTP = N(6)-(1,2-dicarboxyethyl)-AMP + GDP + phosphate + 2 H(+) [RHEA:15753]
Step 2 of 2: adenylosuccinate lyase (EC 4.3.2.2). Genes: AXE80_04065 (A0A1B1Y415)
  N(6)-(1,2-dicarboxyethyl)-AMP = fumarate + AMP [RHEA:16853]
  (2S)-2-[5-amino-1-(5-phospho-beta-D-ribosyl)imidazole-4-carboxamido]succinate = 5-amino-1-(5-phospho-beta-D-ribosyl)imidazole-4-carboxamide + fumarate [RHEA:23920]
